L-lysine degradation via saccharopine pathway in Bombycilla garrulus

Class: Amino-acid degradation. Proteins placed by automatic annotation (unreviewed entries).

Sub-pathway: glutaryl-CoA from L-lysine
Step 1 of 6: saccharopine dehydrogenase (NAD(+), L-glutamate-forming) (EC 1.5.1.9); saccharopine dehydrogenase (NADP(+), L-lysine-forming) (EC 1.5.1.8). Genes: Aass (BOMGAR_R01130, A0A7L1MU16)
  L-saccharopine + NAD(+) + H2O = (S)-2-amino-6-oxohexanoate + L-glutamate + NADH + H(+) [RHEA:24520]
  L-saccharopine + NADP(+) + H2O = L-lysine + 2-oxoglutarate + NADPH + H(+) [RHEA:19373]

Not placed at a step:
Other members. Genes: Dlst (BOMGAR_R10565, A0A7L1MR85)
